Taurine and hypotaurine metabolism - Chryseobacterium gambrini
KEGG pathway cgam00430
Organism: Chryseobacterium gambrini (Prokaryotes > Bacteria > Bacteroidota > Chryseobacterium)
The steps and any description are KEGG's general ones. This genome's genes are matched to them by orthology.
Only part of this genome's gene assignments is listed here.
Class: Metabolism > Metabolism of other amino acids

Reactions
Taurine => 5-L-Glutamyl-taurine. (5-L-Glutamyl)-peptide + Taurine <=> Peptide + 5-L-Glutamyl-taurine (R01687, EC 2.3.2.2). Catalysed by gamma-glutamyltranspeptidase / glutathione hydrolase: ggt (PFY09_20625).
